A KEGG organism pathway
Organism: Actinomyces howellii (Prokaryotes > Bacteria > Actinomycetota > Actinomyces)
Derived from the reference map by orthology, which does not show that the pathway is active here.

Reactions:
  D-Glucose 1-phosphate => dTDP-glucose. dTTP + D-Glucose 1-phosphate <=> Diphosphate + dTDP-glucose (R02328, EC 2.7.7.24). Catalysed by glucose-1-phosphate thymidylyltransferase: rmlA (NCTC11636_02385).
  dTDP-glucose => dTDP-4-oxo-6-deoxy-D-glucose. dTDP-glucose <=> dTDP-4-oxo-6-deoxy-D-glucose + H2O (R06513, EC 4.2.1.46). Catalysed by dTDP-glucose 4,6-dehydratase: rmlB (NCTC11636_02361).

Name of this pathway: Acarbose and validamycin biosynthesis - Actinomyces howellii
KEGG pathway ahw00525
Class: Metabolism > Biosynthesis of other secondary metabolites
